RUNX1 regulates transcription of genes involved in differentiation of HSCs

Organism: Gallus gallus
Source: Reactome R-GGA-8939236; GO: regulation of hematopoietic stem cell differentiation (GO:1902036)

Inferred computationally, by protein orthology, from the curated human pathway; names of forms and residue numbers follow that pathway's proteins.

PMID: 22012064, 18787208, 25749719, 22897851, 25394790

Parent pathway: Transcriptional regulation by RUNX1

Steps, following the curated links (steps without a link are placed after those that make their inputs):

Reaction 1: TP73 tetramer translocates to the nucleus
Inputs: TP73 Tetramer [cytosol]
Outputs: TP73 Tetramer [nucleoplasm]
Where:
  TP73 Tetramer = complex of 4 TP73
PMID: 11847229
Leads to: step 5

Reaction 2: ITCH polyubiquitinates TP73
Inputs: 12 ubiquitin + TP73 Tetramer
Outputs: PolyUb-TP73 tetramer
Compartment: cytosol
Catalyst: ITCH(1-903), ubiquitin protein ligase activity (EC 2.3.2.-)
Where:
  ubiquitin = any of UBA52(1-76), ubiquitin (RPS27A), RPS27A(1-76)
  PolyUb-TP73 tetramer = complex of 4 PolyUb-TP73
  PolyUb-TP73: with ubiquitinylated lysine
PMID: 18701449, 15678106
Leads to: step 3

Reaction 3: 26S proteasome degrades TP73 polyubiquitinated by ITCH
Inputs: PolyUb-TP73 tetramer
Outputs: 12 ubiquitin
Compartment: cytosol
Catalyst: 26S proteasome, endopeptidase activity
Where:
  26S proteasome = complex of 19S regulatory particle, 20S core particle
  19S regulatory particle = complex of 19S RP base, 19S RP lid
  19S RP base = complex of PSMC4:PSMC5, PSMC3:PSMC6, PSMD1, PSMC2:PSMC1:PSMD2, ADRM1
  PSMC4:PSMC5 = complex of Ghost homologue of PSMC4, PSMC5
  PSMC3:PSMC6 = complex of PSMC3, PSMC6
  PSMC2:PSMC1:PSMD2 = complex of PSMC2:PSMC1, PSMD2
  PSMC2:PSMC1 = complex of PSMC2 (RCJMB04_2j13), PSMC1
  19S RP lid = complex of 19S RP lid particle 2, PSMD8
  19S RP lid particle 2 = complex of 19S RP Lid Module 1, 19S RP lid particle 3
  19S RP Lid Module 1 = complex of PSMD7:PSMD12:PSMD13:PSMD14, PSMD11
  PSMD7:PSMD12:PSMD13:PSMD14 = complex of PSMD7, PSMD12, PSMD13, PSMD14
  19S RP lid particle 3 = complex of PSMD3, Ghost homologue of SEM1, PSMD6
  20S core particle = complex of 2 20S CP outer ring, 2 20S CP inner ring
  20S CP outer ring = complex of PSMA7, PSMA2, PSMA3 (RCJMB04_6b22), PSMA6, PSMA5, PSMA1, Ghost homologue of PSMA4
  20S CP inner ring = complex of Ghost homologue of PSMB3, PSMB1, cpsmb7, Ghost homologue of PSMB6, Ghost homologue of PSMB5, Ghost homologue of PSMB2, PSMB4
PMID: 15678106

Reaction 4: ABL1 phosphorylates YAP1
Inputs: YAP1 + ATP
Outputs: phospho-YAP1 {O4'-phospho-L-tyrosine at 407} + ADP
Compartment: nucleoplasm
Catalyst: p-S456-ABL1, protein tyrosine kinase activity (EC 2.7.10.2)
Where:
  p-S456-ABL1: with O-phospho-L-serine at 456
PMID: 18280240
Follows, from another pathway: Activated ATM phosphorylates ABL1 (in Recruitment and ATM-mediated phosphorylation of repair and signaling proteins at DNA double strand breaks)
Leads to: step 5

Reaction 5: YAP1 binds TP73
Inputs: TP73 Tetramer + phospho-YAP1 {O4'-phospho-L-tyrosine at 407}
Outputs: p-Y407-YAP1:TP73 tetramer
Compartment: nucleoplasm
Where:
  p-Y407-YAP1:TP73 tetramer = complex of TP73 Tetramer, phospho-YAP1 {O4'-phospho-L-tyrosine at 407}
PMID: 18701449, 18280240

Reaction 6: RUNX1 binds the core TAL1 complex
Inputs: RUNX1:CBFB + TAL1 core complex
Outputs: RUNX1:CBFB:TAL1 core complex
Compartment: nucleoplasm
Activated by: CAK
Where:
  RUNX1:CBFB = complex of RUNX1, CBFB
  TAL1 core complex = complex of GATA1-3, LDB1, TAL1, E2A/HEB, LMO1,LMO2
  GATA1-3 = any of GATA2, GATA3
  E2A/HEB = any of TCF3, TCF12
  LMO1,LMO2 = any of LIMO1, LMO2
  RUNX1:CBFB:TAL1 core complex = complex of RUNX1:CBFB, TAL1 core complex
  CAK = complex of MNAT1, CCNH, CDK7
PMID: 21571218, 25043025, 20887958, 22897851, 25394790, 27137657
Follows, from another pathway: CBFB binds RUNX1 (in Regulation of RUNX1 Expression and Activity)

Reaction 7: RUNX1 binds YAP1
Inputs: YAP1 + RUNX1:CBFB
Outputs: RUNX1:CBFB:YAP1
Compartment: nucleoplasm
Inhibitors (-): p-S456-ABL1
Where:
  RUNX1:CBFB:YAP1 = complex of YAP1, RUNX1:CBFB
PMID: 18701449, 18280240
Follows, from another pathway: CBFB binds RUNX1 (in Regulation of RUNX1 Expression and Activity)

Reaction 8: KMT2A (MLL) binds RUNX1
Inputs: KMT2A + RUNX1:CBFB
Outputs: RUNX1:CBFB:KMT2A
Compartment: nucleoplasm
Where:
  RUNX1:CBFB:KMT2A = complex of KMT2A, RUNX1:CBFB
PMID: 22012064
Follows, from another pathway: CBFB binds RUNX1 (in Regulation of RUNX1 Expression and Activity)

Participating genes (45): ABL1, ADRM1, CBFB, CCNH, CDK7, GATA2, GATA3, ITCH, KMT2A, LDB1, LIMO1, LMO2, MNAT1, PSMA1, PSMA2, PSMA5, PSMA6, PSMA7, PSMB1, PSMB4, PSMC1, PSMC3, PSMC5, PSMC6, PSMD1, PSMD11, PSMD12, PSMD13, PSMD14, PSMD2, PSMD3, PSMD6, PSMD7, PSMD8, RCJMB04_2j13, RCJMB04_6b22, RPS27A, RUNX1, TAL1, TCF12, TCF3, TP73, UBA52, YAP1, cpsmb7